Cell cycle organisation > mitosis and meiosis > meiotic recombination > meiotic double strand break initiation > meiotic topoisomerase-VI complex
Marchantia polymorpha, MapMan bin assignment (PLAZA 5.0)

Identifier: 13.3.5.2.1
Parent bin: Cell cycle organisation > mitosis and meiosis > meiotic recombination > meiotic double strand break initiation
Child terms with annotated genes: Cell cycle organisation > mitosis and meiosis > meiotic recombination > meiotic double strand break initiation > meiotic topoisomerase-VI complex > component a/SPO11 (1); Cell cycle organisation > mitosis and meiosis > meiotic recombination > meiotic double strand break initiation > meiotic topoisomerase-VI complex > component b/MTOP6b (1); Cell cycle organisation > mitosis and meiosis > meiotic recombination > meiotic double strand break initiation > meiotic topoisomerase-VI complex > accessory component MIDGET (1); Cell cycle organisation > mitosis and meiosis > meiotic recombination > meiotic double strand break initiation > meiotic topoisomerase-VI complex > accessory component RHL1 (1)

Cell cycle organisation > mitosis and meiosis > meiotic recombination > meiotic double strand break initiation > meiotic topoisomerase-VI complex > component a/SPO11 (1):
- Mapoly0030s0084

Cell cycle organisation > mitosis and meiosis > meiotic recombination > meiotic double strand break initiation > meiotic topoisomerase-VI complex > component b/MTOP6b (1):
Mapoly0088s0064

Cell cycle organisation > mitosis and meiosis > meiotic recombination > meiotic double strand break initiation > meiotic topoisomerase-VI complex > accessory component MIDGET (1):
- Mapoly0143s0029

Cell cycle organisation > mitosis and meiosis > meiotic recombination > meiotic double strand break initiation > meiotic topoisomerase-VI complex > accessory component RHL1 (1):
- Mapoly0080s0074
